Organism: Bison bison bison. Proteins placed by automatic annotation (unreviewed entries).

Sub-pathway: acetoacetyl-CoA from succinyl-CoA
Step 1 of 1: 3-oxoacid CoA-transferase (EC 2.8.3.5). Genes: OXCT1 (A0A6P3IJI3)
  a 3-oxo acid + succinyl-CoA = a 3-oxoacyl-CoA + succinate [RHEA:24564]
  acetoacetate + succinyl-CoA = acetoacetyl-CoA + succinate [RHEA:25480]

Pathway: succinyl-CoA degradation (ketone metabolism) in Bison bison bison.
